L-lysine degradation via saccharopine pathway in Moraxella caprae

Class: Amino-acid degradation. Proteins placed by automatic annotation (unreviewed entries).

Sub-pathway: glutaryl-CoA from L-lysine
Step 6 of 6: dihydrolipoyllysine-residue succinyltransferase (EC 2.3.1.61). Genes: sucB (NCTC12877_00730, A0A378QXN1)
  N(6)-[(R)-dihydrolipoyl]-L-lysyl-[protein] + succinyl-CoA = N(6)-[(R)-S(8)-succinyldihydrolipoyl]-L-lysyl-[protein] + CoA [RHEA:15213]
